# Toll-like receptor signaling pathway - Pteropus alecto (black flying fox)
KEGG pathway pale04620
Organism: Pteropus alecto (black flying fox) (Eukaryotes > Animals > Mammals > Chiroptera)
Genes are placed on KEGG's reference pathway by orthology. The organism may not use every step.
Class: Organismal Systems > Immune system

Specific families of pattern recognition receptors are responsible for detecting microbial pathogens and generating innate immune responses. Toll-like receptors (TLRs) are membrane-bound receptors identified as homologs of Toll in Drosophila. Mammalian TLRs are expressed on innate immune cells, such as macrophages and dendritic cells, and respond to the membrane components of Gram-positive or Gram-negative bacteria. Pathogen recognition by TLRs provokes rapid activation of innate immunity by inducing production of proinflammatory cytokines and upregulation of costimulatory molecules. TLR signaling pathways are separated into two groups: a MyD88-dependent pathway that leads to the production of proinflammatory cytokines with quick activation of NF-{kappa}B and MAPK, and a MyD88-independent pathway associated with the induction of IFN-beta and IFN-inducible genes, and maturation of dendritic cells with slow activation of NF-{kappa}B and MAPK.

## Interactions and regulation (reference wiring, genes placed by orthology)
- Key: -> activation, -| inhibition, => induced expression, =| repressed expression, --- binding, -+- dissociation, ..> indirect effect, -/- lost interaction, ... state change.
- TLR1 --- TLR2
- TLR2 -> RAC1; the complex of MYD88 + TOLLIP + TIRAP
- RAC1 -> PIK3CB group (PIK3CB, PIK3CA, PIK3CD, PIK3R1, PIK3R2, 102891637 [PIK3R1_2_3])
- PIK3CB group -> AKT3/AKT1/AKT2 (indirect effect)
- AKT3/AKT1/AKT2 -> NFKB1/RELA (indirect effect)
- NFKB1/RELA => TNF; IL1B; IL6; IL12A/IL12B; CXCL8; CCL5; 102894292 [CCL3]/102898804 [CCL3]; 102898551 [CCL4]
- LY96 --- TLR4
- TLR4 -> MYD88; TICAM2
- TICAM2 -> TICAM1
- TICAM1 -> TRAF3; the complex of TRAF6 + RIPK1
- the complex of TRAF6 + RIPK1 -> MAP3K7
- MAP3K7 -> IKBKB; MAP2K3/MAP2K6; MAP2K4/MAP2K7 (phosphorylation)
- IKBKB phosphorylates NFKBIA
- NFKBIA -| NFKB1/RELA
- MAP2K4/MAP2K7 phosphorylates MAPK10/MAPK9/MAPK8
- MAPK10/MAPK9/MAPK8 phosphorylates FOS/JUN
- FOS/JUN => TNF; IL1B; IL6; IL12A/IL12B; CXCL8; CCL5; 102894292 [CCL3]/102898804 [CCL3]; 102898551 [CCL4]
- MAP2K3/MAP2K6 phosphorylates MAPK13 group (MAPK13, MAPK11, MAPK12, MAPK14)
- MAPK13 group -> FOS/JUN
- TRAF3 -> the complex of TBK1 + IKBKE
- the complex of TBK1 + IKBKE -> IRF7; IRF3 (phosphorylation)
- IRF7 => 102890009 [IFNA]/102893886 [IFNA]; IFNB1
- IRF3 => CD40; CD80; CD86; IFNB1; CXCL10; CXCL11; CXCL9
- MYD88 -> the complex of IRAK1 + IRAK4; FADD
- FADD -> CASP8
- the complex of IRAK1 + IRAK4 -> TRAF6
- TRAF6 -> MAP3K7; IRF5
- IRF5 => TNF; IL1B; IL6; IL12A/IL12B; CXCL8; CCL5; 102894292 [CCL3]/102898804 [CCL3]; 102890009 [IFNA]/102893886 [IFNA]; IFNB1
- IRF5 is linked to 102898551 [CCL4] (relation type not given)
- TLR6 --- TLR2
- CD14 -> TLR4
- the complex of MYD88 + TIRAP -> TRAF6
- TAB1 --- TAB2; MAP3K7
- the complex of IKBKB + CHUK + IKBKG -> NFKB1
- TLR5 -> MYD88
- RIPK1 -| TRAF6
- MAP3K8 -| NFKB1
- MAP3K8 phosphorylates MAP2K1/MAP2K2
- MAP2K1/MAP2K2 phosphorylates MAPK3/MAPK1
- MAPK3/MAPK1 -> FOS/JUN
- TLR9 -> MYD88
- MYD88 -> IRAK1
- TLR3 -> TICAM1
- TLR7/TLR8 --- MYD88
- IRAK4 --- TRAF6
- IRAK4 -> IRAK1 (phosphorylation)
- IRAK1 -> IRF7 (phosphorylation)
- TRAF6 -> IRF7 (phosphorylation)
- SPP1 -> IRF7
- CHUK phosphorylates IRF7
- 102890009 [IFNA]/102893886 [IFNA] -> IFNAR1/IFNAR2
- IFNAR1/IFNAR2 -> JAK1; TYK2
- TYK2 -> the complex of IRF9 + STAT2 + STAT1
- the complex of IRF9 + STAT2 + STAT1 => CXCL10; CXCL11
- JAK1 -> the complex of IRF9 + STAT2 + STAT1
- IFNB1 -> IFNAR1/IFNAR2
- STAT1 => CXCL9

## Genes
- MAPK13 (102877720): mitogen-activated protein kinase 13 [K04441; EC 2.7.11.24]
- CASP8 (102878181): caspase-8 [K04398; EC 3.4.22.61]
- CCL5 (102878371): C-C motif chemokine 5 [K12499]
- RELA (102878395): transcription factor p65 [K04735]
- TBK1 (102878859): serine/threonine-protein kinase TBK1 isoform X1 [K05410; EC 2.7.11.10]
- IRF3 (102878862): interferon regulatory factor 3 isoform X2 [K05411]
- MAP2K2 (102879034): dual specificity mitogen-activated protein kinase kinase 2 [K04369; EC 2.7.12.2]
- PIK3R1 (102879163): phosphatidylinositol 3-kinase regulatory subunit alpha isoform X1 [K02649]
- AKT3 (102879337): RAC-gamma serine/threonine-protein kinase isoform X1 [K04456; EC 2.7.11.1]
- PIK3R2 (102879453): phosphatidylinositol 3-kinase regulatory subunit beta [K02649]
- CHUK (102879469): inhibitor of nuclear factor kappa-B kinase subunit alpha [K04467; EC 2.7.11.10]
- TIRAP (102879591): toll/interleukin-1 receptor domain-containing adapter protein isoform X1 [K05403]
- STAT2 (102879640): signal transducer and activator of transcription 2 [K11221]
- IKBKG (102880203): NF-kappa-B essential modulator isoform X1 [K07210]
- PIK3CB (102880320): phosphatidylinositol 4,5-bisphosphate 3-kinase catalytic subunit beta isoform [K00922; EC 2.7.1.153]
- JAK1 (102880365): tyrosine-protein kinase JAK1 isoform X1 [K11217; EC 2.7.10.2]
- CXCL11 (102880398): C-X-C motif chemokine 11 [K12672]
- CXCL10 (102880650): C-X-C motif chemokine 10 [K12671]
- NFKB1 (102880692): nuclear factor NF-kappa-B p105 subunit isoform X1 [K02580]
- IRAK4 (102880867): interleukin-1 receptor-associated kinase 4 isoform X1 [K04733; EC 2.7.11.1]
- CXCL9 (102880916): C-X-C motif chemokine 9 [K05416]
- TRAF3 (102881091): TNF receptor-associated factor 3 [K03174]
- MAP3K7 (102882452): mitogen-activated protein kinase kinase kinase 7 isoform X1 [K04427; EC 2.7.11.25]
- TAB1 (102882572): TGF-beta-activated kinase 1 and MAP3K7-binding protein 1 [K04403]
- TLR3 (102882731): toll-like receptor 3 precursor [K05401]
- TICAM2 (102884078): TIR domain-containing adapter molecule 2 [K05409]
- IL12B (102884214): interleukin-12 subunit beta [K05425]
- CD14 (102885041): monocyte differentiation antigen CD14 [K04391]
- MAPK10 (102885064): mitogen-activated protein kinase 10 isoform X5 [K04440; EC 2.7.11.24]
- AKT1 (102885144): RAC-alpha serine/threonine-protein kinase isoform X1 [K04456; EC 2.7.11.1]
- RIPK1 (102885162): receptor-interacting serine/threonine-protein kinase 1 [K02861; EC 2.7.11.1]
- CTSK (102885198): cathepsin K isoform X1 [K01371; EC 3.4.22.38]
- MAPK3 (102885749): mitogen-activated protein kinase 3 [K04371; EC 2.7.11.24]
- TLR9 (102886148): toll-like receptor 9 precursor [K10161]
- MAP2K3 (102886389): dual specificity mitogen-activated protein kinase kinase 3 isoform X1 [K04432; EC 2.7.12.2]
- TRAF6 (102886476): TNF receptor-associated factor 6 isoform X1 [K03175; EC 2.3.2.27]
- STAT1 (102886603): signal transducer and activator of transcription 1-alpha/beta [K11220]
- TOLLIP (102886820): toll-interacting protein [K05402]
- IL12A (102887571): interleukin-12 subunit alpha [K05406]
- TNF (102887632): tumor necrosis factor [K03156]
- MAPK11 (102888602): mitogen-activated protein kinase 11 isoform X1 [K04441; EC 2.7.11.24]
- MAP2K6 (102888822): dual specificity mitogen-activated protein kinase kinase 6 [K04433; EC 2.7.12.2]
- MAPK12 (102888845): mitogen-activated protein kinase 12 isoform X1 [K04441; EC 2.7.11.24]
- PIK3CA (102889227): phosphatidylinositol 4,5-bisphosphate 3-kinase catalytic subunit alpha isoform [K00922; EC 2.7.1.153]
- PIK3CD (102889576): LOW QUALITY PROTEIN: phosphatidylinositol 4,5-bisphosphate 3-kinase catalytic subunit delta isoform [K00922; EC 2.7.1.153]
- IKBKE (102889768): inhibitor of nuclear factor kappa-B kinase subunit epsilon [K07211; EC 2.7.11.10]
- 102890009: interferon alpha [K05414]
- SPP1 (102890230): osteopontin [K06250]
- CD40 (102890443): tumor necrosis factor receptor superfamily member 5 isoform X1 [K03160]
- MYD88 (102890488): myeloid differentiation primary response protein MyD88 [K04729]
- IFNB1 (102890512): interferon beta [K05415]
- MAPK9 (102890689): mitogen-activated protein kinase 9 isoform X1 [K04440; EC 2.7.11.24]
- NFKBIA (102891056): NF-kappa-B inhibitor alpha [K04734]
- FOS (102891428): proto-oncogene c-Fos [K04379]
- IFNAR2 (102891485): interferon alpha/beta receptor 2 isoform X1 [K05131]
- 102891637: phosphoinositide-3-kinase regulatory subunit alpha/beta/delta [K02649]
- IFNAR1 (102892040): interferon alpha/beta receptor 1 [K05130]
- FADD (102892511): FAS-associated death domain protein [K02373]
- MAP2K7 (102892533): dual specificity mitogen-activated protein kinase kinase 7 [K04431; EC 2.7.12.2]
- CXCL8 (102892534): interleukin-8 [K10030]
- MAPK8 (102892777): mitogen-activated protein kinase 8 isoform X1 [K04440; EC 2.7.11.24]
- TLR2 (102893057): toll-like receptor 2 precursor [K10159]
- IL1B (102893238): interleukin-1 beta [K04519]
- IKBKB (102893261): inhibitor of nuclear factor kappa-B kinase subunit beta isoform X1 [K07209; EC 2.7.11.10]
- IRF5 (102893406): interferon regulatory factor 5 isoform X1 [K09446]
- CD80 (102893707): T-lymphocyte activation antigen CD80 [K05412]
- 102893886: interferon alpha [K05414]
- IRAK1 (102894152): interleukin-1 receptor-associated kinase 1 [K04730; EC 2.7.11.1]
- 102894292: C-C motif chemokine 3 [K05408]
- IRF9 (102894320): interferon regulatory factor 9 isoform X1 [K04693]
- TLR6 (102894419): toll-like receptor 6 [K10169]
- TLR8 (102894450): toll-like receptor 8 precursor [K10170]
- TLR1 (102894681): toll-like receptor 1 precursor [K05398]
- TLR7 (102894711): toll-like receptor 7 precursor [K05404]
- MAP2K4 (102894945): dual specificity mitogen-activated protein kinase kinase 4 isoform X3 [K04430; EC 2.7.12.2]
- MAPK1 (102895390): mitogen-activated protein kinase 1 [K04371; EC 2.7.11.24]
- TYK2 (102895629): non-receptor tyrosine-protein kinase TYK2 isoform X1 [K11219; EC 2.7.10.2]
- IL6 (102895746): interleukin-6 [K05405]
- LY96 (102895882): lymphocyte antigen 96 isoform X1 [K05400]
- MAPK14 (102895900): mitogen-activated protein kinase 14 isoform X1 [K04441; EC 2.7.11.24]
- JUN (102896121): transcription factor AP-1 [K04448]
- TICAM1 (102896235): TIR domain-containing adapter molecule 1 [K05842]
- MAP3K8 (102896654): mitogen-activated protein kinase kinase kinase 8 isoform X2 [K04415; EC 2.7.11.25]
- CD86 (102897001): T-lymphocyte activation antigen CD86 [K05413]
- MAP2K1 (102897122): dual specificity mitogen-activated protein kinase kinase 1 isoform X1 [K04368; EC 2.7.12.2]
- IRF7 (102897349): interferon regulatory factor 7 [K09447]
- TLR4 (102897365): toll-like receptor 4 precursor [K10160]
- RAC1 (102897644): ras-related C3 botulinum toxin substrate 1 isoform X1 [K04392]
- TLR5 (102897940): toll-like receptor 5 precursor [K10168]
- AKT2 (102898305): LOW QUALITY PROTEIN: RAC-beta serine/threonine-protein kinase [K04456; EC 2.7.11.1]
- 102898551: C-C motif chemokine 4 [K12964]
- TAB2 (102898592): TGF-beta-activated kinase 1 and MAP3K7-binding protein 2 [K04404]
- LBP (102898790): lipopolysaccharide-binding protein isoform X1 [K05399]
- 102898804: C-C motif chemokine 3 [K05408]

## Related pathways
- MAPK signaling pathway; Cytokine-cytokine receptor interaction; NF-kappa B signaling pathway; Ubiquitin mediated proteolysis; PI3K-Akt signaling pathway; Apoptosis; Complement and coagulation cascades; JAK-STAT signaling pathway
